UMP biosynthesis via salvage pathway in Falsibacillus albus

Class: Pyrimidine metabolism. Proteins placed by automatic annotation (unreviewed entries).

Sub-pathway: UMP from uracil
Step 1 of 1: uracil phosphoribosyltransferase (EC 2.4.2.9). Genes: upp (D9X91_17585, A0A3L7JV20)
  UMP + diphosphate = 5-phospho-alpha-D-ribose 1-diphosphate + uracil [RHEA:13017]

Sub-pathway: UMP from uridine
Step 1 of 1: uridine/cytidine kinase (EC 2.7.1.48). Genes: udk (D9X91_01720, A0A3L7K7J7)
  cytidine + ATP = CMP + ADP + H(+) [RHEA:24674]
  uridine + ATP = UMP + ADP + H(+) [RHEA:16825]
